Cofactor and Prosthetic Group Biosynthesis in Bathymodiolus platifrons methanotrophic gill symbiont HPD1508 B01 01
Subsystem of EMBL GEMs Bathymodiolus platifrons methanotrophic gill symbiont HPD1508 B01 01, a genome-scale metabolic model of Bathymodiolus platifrons methanotrophic gill symbiont HPD1508 B01 01. It holds 140 reactions and 114 genes.
The model file names no subsystems; reactions are grouped by the subsystem or pathway that their identifiers have in BiGG, VMH, KEGG or MetaCyc, so a group may be only a fragment of its pathway.

- 4-amino-4-deoxychorismate -> 4-Aminobenzoate + H+ + Pyruvate in the cytosol. 4-aminobenzoate synthase (EC 4.1.3.38), encoded by WP_087869007.1 or WP_087869008.1.
- 4-Aminobenzoate + 6-hydroxymethyl-dihydropterin pyrophosphate -> Dihydropteroate + Diphosphate in the cytosol. Dihydropteroate synthase (EC 2.5.1.15), no gene assigned.
- ATP + Dihydropteroate + L-Glutamate -> ADP + 7,8-Dihydrofolate + H+ + Phosphate in the cytosol. Dihydrofolate synthase (EC 6.3.2.17), encoded by WP_087869238.1 or WP_087870111.1.
- 7,8-Dihydrofolate + H+ + NADPH <-> NADP+ + 5,6,7,8-Tetrahydrofolate in the cytosol. Dihydrofolate reductase (EC 1.5.1.3), encoded by WP_087870600.1.
- Glyceraldehyde 3-phosphate + H+ + Pyruvate -> CO2 + 1-deoxy-D-xylulose 5-phosphate in the cytosol. 1-deoxy-D-xylulose 5-phosphate synthase (EC 2.2.1.7), encoded by WP_087868858.1.
- 1-deoxy-D-xylulose 5-phosphate + H+ + NADPH -> 2-C-methyl-D-erythritol 4-phosphate + NADP+ in the cytosol. 1-deoxy-D-xylulose reductoisomerase (EC 1.1.1.267), encoded by WP_087870033.1.
- 2-C-methyl-D-erythritol 4-phosphate + CTP + H+ -> 4-(cytidine 5'-diphospho)-2-C-methyl-D-erythritol + Diphosphate in the cytosol. 2-C-methyl-D-erythritol 4-phosphate cytidylyltransferase (EC 2.7.7.60), encoded by WP_087869286.1.
- 4-(cytidine 5'-diphospho)-2-C-methyl-D-erythritol + ATP -> 2-phospho-4-(cytidine 5'-diphospho)-2-C-methyl-D-erythritol + ADP + H+ in the cytosol. 4-(cytidine 5'-diphospho)-2-C-methyl-D-erythritol kinase (EC 2.7.1.148), encoded by WP_087868419.1.
- 2-phospho-4-(cytidine 5'-diphospho)-2-C-methyl-D-erythritol -> 2-C-methyl-D-erythritol 2,4-cyclodiphosphate + CMP in the cytosol. 2-C-methyl-D-erythritol 2,4-cyclodiphosphate synthase (EC 4.6.1.12), encoded by WP_087869285.1.
- 2-C-methyl-D-erythritol 2,4-cyclodiphosphate + NADH -> 1-hydroxy-2-methyl-2-(E)-butenyl 4-diphosphate + H2O + NAD+ in the cytosol. 2C-methyl-D-erythritol 2,4 cyclodiphosphate dehydratase, encoded by WP_087869985.1.
- H+ + 1-hydroxy-2-methyl-2-(E)-butenyl 4-diphosphate + NADH -> Dimethylallyl diphosphate + H2O + NAD+ in the cytosol. 1-hydroxy-2-methyl-2-(E)-butenyl 4-diphosphate reductase (dmpp) (EC 1.17.1.2), encoded by WP_087868907.1 or WP_087869421.1.
- Dimethylallyl diphosphate + Isopentenyl diphosphate -> Geranyl diphosphate + Diphosphate in the cytosol. Dimethylallyltranstransferase (EC 2.5.1.1), encoded by WP_087868563.1.
- Geranyl diphosphate + Isopentenyl diphosphate -> Farnesyl diphosphate + Diphosphate in the cytosol. Geranyltranstransferase (EC 2.5.1.10), encoded by WP_087868563.1.
- Farnesyl diphosphate + H2O + Protoheme -> Heme O + Diphosphate in the cytosol. Heme O synthase (EC 2.5.1.-), encoded by WP_087870400.1.
- Farnesyl diphosphate + 5 Isopentenyl diphosphate -> All-trans-Octaprenyl diphosphate + 5 Diphosphate in the cytosol. Octaprenyl pyrophosphate synthase (EC 2.5.1.90), encoded by WP_087868495.1.
- 1,4-Dihydroxy-2-naphthoate + All-trans-Octaprenyl diphosphate -> 2-Demethylmenaquinone 8 + CO2 + H+ + Diphosphate in the cytosol. 1,4-dihydroxy-2-naphthoate octaprenyltransferase, no gene assigned.
- 2-Demethylmenaquinone 8 + S-Adenosyl-L-methionine -> S-Adenosyl-L-homocysteine + H+ + Menaquinone 8 in the cytosol. S-adenosylmethione:2-demethylmenaquinone methyltransferase, encoded by WP_087869267.1 or WP_087869420.1.
- L-Aspartate + Menaquinone 8 -> H+ + Iminoaspartate + Menaquinol 8 in the cytosol. L-aspartate oxidase, encoded by WP_087870502.1.
- Dihydroxyacetone phosphate + Iminoaspartate -> 2 H2O + Phosphate + Quinolinate in the cytosol. Quinolinate synthase (EC 2.5.1.72), encoded by WP_087868729.1.
- 2 H+ + 5-Phospho-alpha-D-ribose 1-diphosphate + Quinolinate -> CO2 + Nicotinate D-ribonucleotide + Diphosphate in the cytosol. Nicotinate-nucleotide diphosphorylase (carboxylating) (EC 2.4.2.19), encoded by WP_087869690.1.
- 4-Hydroxybenzoate + All-trans-Octaprenyl diphosphate -> 3-Octaprenyl-4-hydroxybenzoate + Diphosphate in the cytosol. Hydroxybenzoate octaprenyltransferase (EC 2.5.1.39), encoded by WP_087868250.1.
- 3-Octaprenyl-4-hydroxybenzoate + H+ -> 2-Octaprenylphenol + CO2 in the cytosol. Octaprenyl-hydroxybenzoate decarboxylase (EC 4.1.1.98), encoded by WP_087868962.1 or WP_087871063.1 or (WP_087868962.1 and WP_087871063.1).
- 2-Octaprenylphenol + 0.5 O2 -> 2-Octaprenyl-6-hydroxyphenol in the cytosol. 2-Octaprenylphenol hydroxylase, no gene assigned.
- Farnesyl diphosphate + 8 Isopentenyl diphosphate -> 8 Diphosphate + Undecaprenyl diphosphate in the cytosol. Undecaprenyl diphosphate synthase (EC 2.5.1, 2.5.1.31, 2.5.1.), encoded by WP_087870031.1.
- Isopentenyl diphosphate <-> Dimethylallyl diphosphate in the cytosol. Isopentenyl-diphosphate D-isomerase (EC 5.3.3.2), encoded by WP_087868894.1.
- H+ + 1-hydroxy-2-methyl-2-(E)-butenyl 4-diphosphate + NADH -> H2O + Isopentenyl diphosphate + NAD+ in the cytosol. 1-hydroxy-2-methyl-2-(E)-butenyl 4-diphosphate reductase (ipdp) (EC 1.17.1.2), encoded by WP_087868907.1 or WP_087869421.1.
- 1-deoxy-D-xylulose 5-phosphate + NAD+ + O-Phospho-4-hydroxy-L-threonine -> CO2 + H+ + 2 H2O + NADH + Pyridoxine 5'-phosphate + Phosphate in the cytosol. Pyridoxine 5'-phosphate synthase, encoded by WP_087868195.1 and WP_087868688.1.
- O2 + Pyridoxine 5'-phosphate -> Hydrogen peroxide + Pyridoxal 5'-phosphate in the cytosol. Pyridoxine 5'-phosphate oxidase (EC 1.4.3.5), no gene assigned.
- D-Alanine + Pyridoxal 5'-phosphate -> Pyridoxamine 5'-phosphate + Pyruvate in the cytosol. D-alanine transaminase, encoded by WP_087869099.1.
- H2O + O2 + Pyridoxamine 5'-phosphate -> Hydrogen peroxide + Ammonium + Pyridoxal 5'-phosphate in the cytosol. Pyridoxamine 5'-phosphate oxidase (EC 1.4.3.5), no gene assigned.
- L-Alanine + Pyridoxal 5'-phosphate -> Pyridoxamine 5'-phosphate + Pyruvate in the cytosol. Alanine transaminase, encoded by WP_087869099.1.
- ATP + L-Cysteine + 1-deoxy-D-xylulose 5-phosphate + L-Tyrosine -> 4-Methyl-5-(2-phosphoethyl)-thiazole + L-Alanine + AMP + CO2 + H+ + H2O + Diphosphate + 4-Hydroxy-benzyl alcohol in the cytosol. Thiazole phosphate synthesis, encoded by WP_087868705.1 or WP_087870544.1.
- 2-Methyl-4-amino-5-hydroxymethylpyrimidine diphosphate + 4-Methyl-5-(2-phosphoethyl)-thiazole + H+ -> Diphosphate + Thiamin monophosphate in the cytosol. Thiamine-phosphate diphosphorylase (EC 2.5.1.3), encoded by WP_087868150.1.
- ATP + Thiamin monophosphate -> ADP + Thiamine diphosphate in the cytosol. Thiamine-phosphate kinase (EC 2.7.4.16), encoded by WP_087868705.1.
- H2O + Thiamine diphosphate -> H+ + Phosphate + Thiamin monophosphate in the cytosol. Thiamin pyrophosphatase (EC 3.6.1.15), encoded by WP_087868871.1.
- 2 H2O + Thiamine diphosphate -> H+ + 2 Phosphate + Thiamin in the cytosol. Acidphosphatase (EC 3.1.3.2), no gene assigned.
- ATP + Dehydroglycine + 1-deoxy-D-xylulose 5-phosphate + H+ + IscS with bound sulfur + NADPH -> 4-Methyl-5-(2-phosphoethyl)-thiazole + AMP + CO2 + 2 H2O + IscS sulfur acceptor protein + NADP+ + Diphosphate in the cytosol. Thiazole phosphate synthesis, no gene assigned.
- L-Cysteine + IscS sulfur acceptor protein -> L-Alanine + IscS with bound sulfur in the cytosol. ISC Cysteine desulfuration, encoded by WP_087869665.1 or WP_087870871.1.
- [2Fe-1S] desulfurated iron-sulfur cluster + IscS with bound sulfur + IscU scaffold protein -> 4 H+ + IscS sulfur acceptor protein + IscU with bound [2Fe-2S] cluster in the cytosol. ISC [2Fe-2S] regeneration, encoded by WP_087868177.1 and WP_087870871.1.
- FADH2 + 2 Fe2+ + 2 IscS with bound sulfur + IscU with bound [2Fe-2S] cluster -> FAD + 6 H+ + 2 IscS sulfur acceptor protein + IscU with two bound [2Fe-2S] clusters in the cytosol. ISC [2Fe-2S] Synthesis II, encoded by WP_087868177.1 and WP_087870871.1.
- FADH2 + 2 H+ + IscU with two bound [2Fe-2S] clusters -> FAD + IscU with bound [4Fe-4S] cluster in the cytosol. ISC [4Fe-4S] Reduction, encoded by WP_087868177.1 and WP_087870871.1.
- 4 H+ + IscU with bound [4Fe-4S] cluster -> [4Fe-4S] iron-sulfur cluster + IscU scaffold protein in the cytosol. ISC [4Fe-4S] Transfer, encoded by WP_087868177.1 and WP_087870871.1.
- [4Fe-4S] iron-sulfur cluster + 2 S-Adenosyl-L-methionine + H+ + NAD+ + Octanoate (protein bound) -> [2Fe-2S] iron-sulfur cluster + 2 5'-Deoxyadenosine + 2 Fe2+ + Lipoate (protein bound) + 2 L-Methionine + NADH in the cytosol. Lipoate synthase, encoded by WP_087868784.1.
- [2Fe-2S] iron-sulfur cluster + S-Adenosyl-L-methionine + Dethiobiotin -> [2Fe-1S] desulfurated iron-sulfur cluster + Biotin + 5'-Deoxyadenosine + H+ + L-Methionine in the cytosol. Biotin synthase, encoded by WP_087869412.1.
- Dethiobiotin + 2 Sulfur <-> Biotin + Hydrogen sulfide in the cytosol. Biotin synthase (EC 2.8.1.6), no gene assigned.
- 5'-Deoxyadenosine + H2O -> 5'-deoxyribose + Adenine in the cytosol. 5'-deoxyadenosine nuclosidase, encoded by WP_087868855.1.
- Fe2+ + Protoporphyrin -> 2 H+ + Protoheme in the cytosol. Ferrochelatase (EC 4.99.1.1), encoded by WP_087868919.1.
- Fe2+ + Sirohydrochlorin -> 3 H+ + Siroheme in the cytosol. Sirohydrochlorin ferrochelatase (EC 4.99.1.4), encoded by WP_087869151.1.
- 4 H+ + IscU with bound [2Fe-2S] cluster -> [2Fe-2S] iron-sulfur cluster + IscU scaffold protein in the cytosol. ISC [2Fe-2S] Transfer, encoded by WP_087868177.1 and WP_087870871.1.
- IscS with bound sulfur + MoaD Protein with bound AMP + NADH -> AMP + IscS sulfur acceptor protein + MoaD Protein with thiocarboxylate + NAD+ in the cytosol. MoaD sulfuration (nadh, assumed), encoded by WP_087869665.1 and WP_087870273.1.
- Cyclic pyranopterin monophosphate + Cu2+ + 2 MoaD Protein with thiocarboxylate -> 5 H+ + 2 MoaD Protein with carboxylate + Molybdopterin in the cytosol. Molybdopterin synthase, encoded by WP_087870268.1 and WP_087870273.1.
- ATP + H+ + MoaD Protein with carboxylate -> MoaD Protein with bound AMP + Diphosphate in the cytosol. Molybdopterin synthase sulfurylase, encoded by WP_087871076.1.
- ATP + H+ + Molybdopterin -> Adenylated molybdopterin + Diphosphate in the cytosol. Molybdopterin adenylyltransferase (EC 2.7.7.75), encoded by WP_087870655.1.
- Molybdenum cofactor + Adenylated molybdopterin -> AMP + Bis-molybdenum cofactor + Cu2+ in the cytosol. Bis-molybdenum cofactor synthase, encoded by WP_087870577.1.
- Bis-molybdenum cofactor + GTP + H+ -> Bis-molybdopterin mono-guanine dinucleotide + Diphosphate in the cytosol. Bis-molybdopterin guanine dinucleotide synthase (single GDP), encoded by WP_087870371.1 or WP_087870373.1 or WP_087870576.1 or (WP_087870371.1 and WP_087870576.1).
- Bis-molybdopterin mono-guanine dinucleotide + GTP + H+ -> Bis-molybdopterin guanine dinucleotide + Diphosphate in the cytosol. Bis-molybdopterin guanine dinucleotide synthase, encoded by WP_087870371.1 or WP_087870373.1 or WP_087870576.1 or (WP_087870371.1 and WP_087870576.1).
- 2 H+ + Molybdate + Adenylated molybdopterin -> AMP + Cu2+ + H2O + Molybdenum cofactor in the cytosol. Molybdenum cofactor synthase, encoded by WP_087870577.1.
- 2-Demethylmenaquinol 8 + S-Adenosyl-L-methionine -> S-Adenosyl-L-homocysteine + H+ + Menaquinol 8 in the cytosol. S-adenosylmethione:2-demthylmenaquinole methyltransferase (menaquinone 8) (EC 2.1.1.163), encoded by WP_087869267.1 or WP_087870757.1.
- 5-amino-1-(5-phospho-D-ribosyl)imidazole + H2O -> 4-Amino-2-methyl-5-phosphomethylpyrimidine + 2 Formate + 4 H+ in the cytosol. 4-amino-2-methyl-5-phosphomethylpyrimidine synthetase, encoded by WP_087869252.1.
- 4-Amino-2-methyl-5-phosphomethylpyrimidine + ATP -> 2-Methyl-4-amino-5-hydroxymethylpyrimidine diphosphate + ADP in the cytosol. Phosphomethylpyrimidine kinase (EC 2.7.4.7), encoded by WP_087868149.1 or WP_087868150.1.
- 2-Methyl-4-amino-5-hydroxymethylpyrimidine diphosphate + H2O -> 4-Amino-2-methyl-5-phosphomethylpyrimidine + H+ + Phosphate in the cytosol. 2-Methyl-4-amino-5-hydroxymethylpyrimidine diphosphatase, encoded by WP_087868871.1.
- 5-amino-1-(5-phospho-D-ribosyl)imidazole + H2O + NAD+ -> 4-Amino-2-methyl-5-phosphomethylpyrimidine + 2 Formate + 3 H+ + NADH in the cytosol. 4-amino-2-methyl-5-phosphomethylpyrimidine synthetase, encoded by WP_087869252.1.
- L-Aspartate + H+ -> Beta-Alanine + CO2 in the cytosol. Aspartate 1-decarboxylase (EC 4.1.1.15), encoded by WP_087868657.1 or WP_087868681.1.
- Beta-Alanine + ATP + (R)-Pantoate -> AMP + H+ + (R)-Pantothenate + Diphosphate in the cytosol. Pantothenate synthase (EC 6.3.2.1), encoded by WP_087868680.1.
- ATP + (R)-Pantothenate -> D-4'-Phosphopantothenate + ADP + H+ in the cytosol. Pantothenate kinase (EC 2.7.1.33), encoded by WP_087868864.1.
- D-4'-Phosphopantothenate + CTP + L-Cysteine -> N-((R)-4-Phosphopantothenoyl)-L-cysteine + CMP + H+ + Diphosphate in the cytosol. Phosphopantothenate-cysteine ligase (EC 6.3.2.5), encoded by WP_087870999.1.
- N-((R)-4-Phosphopantothenoyl)-L-cysteine + H+ -> CO2 + Pantetheine 4'-phosphate in the cytosol. Phosphopantothenoylcysteine decarboxylase (EC 4.1.1.36), encoded by WP_087870999.1.
- ATP + H+ + Pantetheine 4'-phosphate -> Dephospho-CoA + Diphosphate in the cytosol. Pantetheine-phosphate adenylyltransferase (EC 2.7.7.3), encoded by WP_087870404.1.
- ATP + Dephospho-CoA -> ADP + CoA + H+ in the cytosol. Dephospho-CoA kinase (EC 2.7.1.24), encoded by WP_087870524.1.
- L-Aspartate + Ubiquinone-8 -> H+ + Iminoaspartate + Ubiquinol-8 in the cytosol. L-aspartate oxidase, encoded by WP_087870502.1.
- L-Aspartate + Fumarate -> H+ + Iminoaspartate + Succinate in the cytosol. L-aspartate oxidase (EC 1.5.99), encoded by WP_087870502.1.
- L-Aspartate + O2 -> H+ + Hydrogen peroxide + Iminoaspartate in the cytosol. L-aspartate oxidase (EC 1.4.3.16), encoded by WP_087870502.1.
- L-Cysteine + Dethiobiotin -> L-Alanine + Biotin + 2 H+ in the cytosol. Biotin synthase (ala-L producing), encoded by WP_087869412.1.
- S-Adenosyl-L-methionine + Dethiobiotin + Sulfur -> Biotin + 5'-Deoxyadenosine + H+ + L-Methionine in the cytosol. Biotin synthase (EC 2.8.1.6), encoded by WP_087869412.1.
- ATP + Cobinamide + H+ <-> Adenosyl cobinamide + Inorganic triphosphate in the cytosol. Cobinamide adenyltransferase (EC 2.5.1.17), encoded by WP_087871065.1.
- ATP + Cob(I)alamin + H+ <-> Adenosylcobalamin + Inorganic triphosphate in the cytosol. Cob(I)alamin adenosyltransferase (EC 2.5.1.17), encoded by WP_087871065.1.
- ATP + Cobinamide + H2O -> Adenosyl cobinamide + Phosphate + Diphosphate in the cytosol. Cobinamide adenyltransferase, encoded by WP_087871065.1.
- ATP + Cob(I)alamin + H2O -> Adenosylcobalamin + Phosphate + Diphosphate in the cytosol. Cob(I)alamin adenosyltransferase (EC 2.5.1.17), encoded by WP_087871065.1.
- Chorismate -> 4-Hydroxybenzoate + Pyruvate in the cytosol. Chorismate pyruvate lyase (EC 4.1.3.40), encoded by WP_087868220.1.
- GTP + H2O -> Cyclic pyranopterin monophosphate + Diphosphate in the cytosol. Cyclic pyranopterin monophosphate synthase (EC 4.1.99.18), no gene assigned.
- D-Ribulose 5-phosphate -> 3,4-dihydroxy-2-butanone 4-phosphate + Formate + H+ in the cytosol. 3,4-Dihydroxy-2-butanone-4-phosphate synthase (EC 4.1.99.12), encoded by WP_087868402.1 or WP_087869177.1.
- 4-(1-D-Ribitylamino)-5-aminouracil + 3,4-dihydroxy-2-butanone 4-phosphate -> 6,7-Dimethyl-8-(1-D-ribityl)lumazine + 2 H2O + Phosphate in the cytosol. Riboflavin synthase (EC 2.5.1.78), encoded by WP_087869176.1.
- 2 6,7-Dimethyl-8-(1-D-ribityl)lumazine -> 4-(1-D-Ribitylamino)-5-aminouracil + Riboflavin in the cytosol. Riboflavin synthase (EC 2.5.1.9), encoded by WP_087869178.1.
- H+ + NADPH + Riboflavin -> NADP+ + Reduced riboflavin in the cytosol. Flavin reductase (EC 1.5.1.41), encoded by WP_087870838.1.
- H+ + NADH + Riboflavin -> NAD+ + Reduced riboflavin in the cytosol. Flavin reductase (NAD) (EC 1.5.1.41), encoded by WP_087870838.1.
- ATP + Riboflavin -> ADP + FMN + H+ in the cytosol. Riboflavin kinase (EC 2.7.1.26), encoded by WP_087868245.1 or WP_087870088.1.
- ATP + FMN + H+ -> FAD + Diphosphate in the cytosol. FMN adenylyltransferase (EC 2.7.7.2), encoded by WP_087868245.1.
- 2,3-dihydroxybenzoylserine + H2O -> 2,3-Dihydroxybenzoate + L-Serine in the cytosol. 2,3-dihydroxybenzoylserine hydrolase, no gene assigned.
- 2,3-Dihydroxybenzoate + ATP + H+ -> (2,3-Dihydroxybenzoyl)adenylate + Diphosphate in the cytosol. 2,3-dihydroxybenzoate adenylate synthase (EC 2.7.7.58), no gene assigned.
- 3 (2,3-Dihydroxybenzoyl)adenylate + 3 L-seryl-AMP -> 6 AMP + Enterochelin + 9 H+ in the cytosol. Enterochelin synthase, no gene assigned.
- ATP + H+ + L-Serine <-> Diphosphate + L-seryl-AMP in the cytosol. (L-seryl)adenylate synthase, encoded by WP_087871019.1.
- D-Erythrose 4-phosphate + H2O + NAD+ <-> 4-Phospho-D-erythronate + 2 H+ + NADH in the cytosol. Erythrose 4-phosphate dehydrogenase (EC 1.2.1.72), encoded by WP_087868989.1 or WP_087869086.1.
- 4-Phospho-D-erythronate + NAD+ <-> H+ + NADH + 2-Oxo-3-hydroxy-4-phosphobutanoate in the cytosol. Erythronate 4-phosphate (4per) dehydrogenase (EC 1.1.1.290), no gene assigned.
- L-Glutamate + 2-Oxo-3-hydroxy-4-phosphobutanoate <-> 2-Oxoglutarate + O-Phospho-4-hydroxy-L-threonine in the cytosol. O-Phospho-4-hydroxy-L-threonine:2-oxoglutarate aminotransferase (EC 2.6.1.52), encoded by WP_087868916.1.
- H2O + O-Phospho-4-hydroxy-L-threonine -> 4-Hydroxy-L-threonine + Phosphate in the cytosol. 4-Hydroxy-L-threonine synthase (EC 4.2.3.1), encoded by WP_087869017.1.
- 4-Hydroxy-L-threonine + ATP -> ADP + H+ + O-Phospho-4-hydroxy-L-threonine in the cytosol. 4-Hydroxy-L-threonine kinase (EC 2.7.1), no gene assigned.
- FAD + H+ + NADH -> FADH2 + NAD+ in the cytosol. FAD reductase (EC 1.5.1.45), encoded by WP_087868214.1.
- ATP + GDP -> AMP + H+ + Guanosine 3',5'-bis(diphosphate) in the cytosol. GDP diphosphokinase (EC 2.7.6.5), encoded by WP_087868217.1 or WP_087870558.1.
- H2O + Guanosine 3',5'-bis(diphosphate) -> GDP + Diphosphate in the cytosol. Guanosine-3',5'-bis(diphosphate) 3'-diphosphatase (EC 3.1.7.2), encoded by WP_087868217.1 or WP_087870761.1.
- ATP + L-Cysteine + L-Glutamate -> ADP + Gamma-L-Glutamyl-L-cysteine + H+ + Phosphate in the cytosol. Gamma-glutamylcysteine synthetase (EC 6.3.2.2), encoded by WP_087869932.1.
- ATP + Gamma-L-Glutamyl-L-cysteine + Glycine -> ADP + Reduced glutathione + H+ + Phosphate in the cytosol. Glutathione synthetase (EC 6.3.2.3), encoded by WP_087870650.1.
- Oxidized glutathione + H+ + NADPH <-> 2 Reduced glutathione + NADP+ in the cytosol. Glutathione oxidoreductase (EC 1.8.1.7), encoded by WP_087870147.1.
- Reduced glutathione + H2O -> Cys-Gly + L-Glutamate in the periplasm. Glutathione hydralase (periplasmic) (EC 3.4.19, 3.4.19.13), encoded by WP_087869105.1.
- GTP + H2O -> 2-Amino-4-hydroxy-6-(erythro-1,2,3-trihydroxypropyl)dihydropteridine triphosphate + Formate + H+ in the cytosol. GTP cyclohydrolase I (EC 3.5.4.16), encoded by WP_087868920.1 or WP_087870016.1.
- 2-Amino-4-hydroxy-6-(erythro-1,2,3-trihydroxypropyl)dihydropteridine triphosphate + H2O -> Dihydroneopterin monophosphate + H+ + Diphosphate in the cytosol. Dihydroneopterin triphosphate pyrophosphatase (EC 3.6.1.67), encoded by WP_087868203.1 or WP_087868503.1 or WP_087869935.1.
- Dihydroneopterin monophosphate + H2O -> Dihydroneopterin + Phosphate in the cytosol. Dihydroneopterin monophosphate dephosphorylase (EC 3.6.1.-), encoded by WP_087868203.1 or WP_087869935.1.
- Dihydroneopterin <-> 6-hydroxymethyl dihydropterin + Glycolaldehyde in the cytosol. Dihydroneopterin aldolase reversible (EC 4.1.2.25), encoded by WP_087868292.1.
- 6-hydroxymethyl dihydropterin + ATP -> 6-hydroxymethyl-dihydropterin pyrophosphate + AMP + H+ in the cytosol. 6-hydroxymethyl-dihydropterin pyrophosphokinase (EC 2.7.6.3), encoded by WP_087868678.1.
- GTP + 3 H2O -> 2,5-Diamino-6-(ribosylamino)-4-(3H)-pyrimidinone 5'-phosphate + Formate + 2 H+ + Diphosphate in the cytosol. GTP cyclohydrolase II (25drapp) (EC 3.5.4.25), encoded by WP_087868402.1 or WP_087869177.1.
- 2,5-Diamino-6-(ribosylamino)-4-(3H)-pyrimidinone 5'-phosphate + H+ + H2O -> 5-Amino-6-(5'-phosphoribosylamino)uracil + Ammonium in the cytosol. Diaminohydroxyphosphoribosylaminopryrimidine deaminase (25drapp) (EC 3.5.4.26), encoded by WP_087869179.1.
- 5-Amino-6-(5'-phosphoribosylamino)uracil + H+ + NADPH -> 5-Amino-6-(5'-phosphoribitylamino)uracil + NADP+ in the cytosol. 5-amino-6-(5-phosphoribosylamino)uracil reductase (EC 1.1.1.193), encoded by WP_087869179.1.
- 5-Amino-6-(5'-phosphoribitylamino)uracil + H2O -> 4-(1-D-Ribitylamino)-5-aminouracil + Phosphate in the cytosol. Pyrimidine phosphatase (EC 3.1.3.-), no gene assigned.
- ATP + GTP -> AMP + Guanosine 3'-diphosphate 5'-triphosphate + H+ in the cytosol. GTP diphosphokinase (EC 2.7.6.5), encoded by WP_087870558.1.
- Guanosine 3'-diphosphate 5'-triphosphate + H2O -> GTP + Diphosphate in the cytosol. Guanosine 3'-diphosphate 5'-triphosphate 3'-diphosphatase (EC 3.1.7.2), encoded by WP_087868217.1 or WP_087870761.1.
- Guanosine 3'-diphosphate 5'-triphosphate + H2O -> H+ + Phosphate + Guanosine 3',5'-bis(diphosphate) in the cytosol. Guanosine-5'-triphosphate,3'-diphosphate diphosphatase (EC 3.6.1.40), encoded by WP_087868538.1.
- 4-Methyl-5-(2-hydroxyethyl)-thiazole + ATP -> 4-Methyl-5-(2-phosphoethyl)-thiazole + ADP + H+ in the cytosol. Hydroxyethylthiazole kinase (EC 2.7.1.50), no gene assigned.
- 4-Amino-5-hydroxymethyl-2-methylpyrimidine + ATP -> 4-Amino-2-methyl-5-phosphomethylpyrimidine + ADP + H+ in the cytosol. Hydroxymethylpyrimidine kinase (ATP) (EC 2.7.1.49), encoded by WP_087868149.1 or WP_087868150.1 or WP_087868746.1.
- H+ + Octanoyl-ACP (n-C8:0ACP) -> Acyl carrier protein + Octanoate (protein bound) in the cytosol. Lipoyl(octanoyl) transferase, encoded by WP_087869390.1.
- 3-Methyl-2-oxobutanoate + H2O + 5,10-Methylenetetrahydrofolate -> 2-Dehydropantoate + 5,6,7,8-Tetrahydrofolate in the cytosol. 3-methyl-2-oxobutanoate hydroxymethyltransferase (EC 2.1.2.11), encoded by WP_087868679.1.
- 2-Dehydropantoate + H+ + NADPH -> NADP+ + (R)-Pantoate in the cytosol. 2-dehydropantoate 2-reductase (EC 1.1.1.169), no gene assigned.
- H2O + NAD+ -> AMP + 2 H+ + NMN in the cytosol. NAD diphosphatase (EC 3.6.1.9), encoded by WP_087870327.1.
- ATP + H+ + NMN -> NAD+ + Diphosphate in the cytosol. Nicotinamide-nucleotide adenylyltransferase (EC 2.7.7.18), encoded by WP_087868333.1.
- ATP + NAD+ -> ADP + H+ + NADP+ in the cytosol. NAD kinase (EC 2.7.1.23), encoded by WP_087869938.1.
- ATP + Deamino-NAD+ + Ammonium -> AMP + H+ + NAD+ + Diphosphate in the cytosol. NAD synthase (nh3) (EC 6.3.1.5), encoded by WP_087869330.1.
- H2O + NMN -> Phosphate + N Ribosylnicotinamide C11H15N2O5 in the extracellular space. Nmn hydrolysis (EC 3.1.3.5), encoded by WP_087870759.1.
- O-Succinylbenzoyl-CoA -> CoA + 1,4-Dihydroxy-2-naphthoate in the cytosol. Naphthoate synthase (EC 4.1.3.36), encoded by WP_087870252.1.
- ATP + N Ribosylnicotinamide C11H15N2O5 -> ADP + H+ + NMN in the cytosol. Ribosylnicotinamide kinase (EC 2.7.1.22), no gene assigned.
- S-Adenosyl-L-methionine + NADPH + L-Tyrosine -> P-Cresol + 5'-Deoxyadenosine + Dehydroglycine + H+ + L-Methionine + NADP+ in the cytosol. Tyrosine lyase (EC 4.1.99.19), encoded by WP_087868268.1.
- Coproporphyrinogen III + 2 H+ + O2 -> 2 CO2 + 2 H2O + Protoporphyrinogen IX in the cytosol. Coproporphyrinogen oxidase (O2 required) (EC 1.3.3.3), encoded by WP_087868474.1.
- 1.5 O2 + Protoporphyrinogen IX -> 3 H2O + Protoporphyrin in the cytosol. Protoporphyrinogen oxidase (aerobic) (EC 1.3.3.4), encoded by WP_087868238.1 or WP_087868414.1 or WP_087870175.1.
- 2 S-Adenosyl-L-methionine + Coproporphyrinogen III -> 2 CO2 + 2 5'-Deoxyadenosine + 2 L-Methionine + Protoporphyrinogen IX in the cytosol. Oxygen Independent coproporphyrinogen-III oxidase (EC 1.3.99.22), encoded by WP_087869515.1 or WP_087870639.1.
- L-Glutamate 1-semialdehyde <-> 5-Amino-4-oxopentanoate in the cytosol. Glutamate-1-semialdehyde aminotransferase (EC 5.4.3.8), encoded by WP_087870557.1.
- 2 5-Amino-4-oxopentanoate -> H+ + 2 H2O + Porphobilinogen in the cytosol. Porphobilinogen synthase (EC 4.2.1.24), encoded by WP_087868480.1.
- H2O + 4 Porphobilinogen -> Hydroxymethylbilane + 4 Ammonium in the cytosol. Hydroxymethylbilane synthase (EC 4.3.1.8), encoded by WP_087868464.1.
- Hydroxymethylbilane -> H2O + Uroporphyrinogen III in the cytosol. Uroporphyrinogen-III synthase (EC 4.2.1.75), encoded by WP_087868465.1.
- 2 S-Adenosyl-L-methionine + Uroporphyrinogen III -> 2 S-Adenosyl-L-homocysteine + Dihydrosirohydrochlorin + H+ in the cytosol. Uroporphyrinogen methyltransferase (EC 2.1.1.107), encoded by WP_087868466.1 or WP_087869151.1.
- Dihydrosirohydrochlorin + NAD+ -> H+ + NADH + Sirohydrochlorin in the cytosol. Sirohydrochlorin dehydrogenase (NAD) (EC 1.3.1.76), encoded by WP_087869151.1.
- 4 H+ + Uroporphyrinogen III -> 4 CO2 + Coproporphyrinogen III in the cytosol. Uroporphyrinogen decarboxylase (uroporphyrinogen III) (EC 4.1.1.37), encoded by WP_087869510.1.
- L-Glutamyl-tRNA(Glu) + H+ + NADPH -> L-Glutamate 1-semialdehyde + NADP+ + TRNA (Glu) in the cytosol. Glutamyl-tRNA reductase (EC 1.2.1.70), encoded by WP_087868416.1.
- ATP + L-Glutamate + TRNA (Glu) -> AMP + L-Glutamyl-tRNA(Glu) + Diphosphate in the cytosol. Glutamyl-tRNA synthetase (EC 6.1.1.24), encoded by WP_087869822.1.